3,4-dihydroxybenzoate biosynthesis in Marinomonas rhizomae

Class: Aromatic compound metabolism. Proteins placed by automatic annotation (unreviewed entries).

Sub-pathway: 3,4-dihydroxybenzoate from 3-dehydroquinate
Step 2 of 2: 3-dehydroshikimate dehydratase (EC 4.2.1.118). Genes: DFP80_11398 (A0A366IY80)
  3-dehydroshikimate = 3,4-dihydroxybenzoate + H2O [RHEA:24848]
